Organism: Tarenaya hassleriana
Source: MapMan bin assignment (PLAZA 5.0)

Genes assigned to this bin (2):
- THA.LOC104817112
- THA.LOC104813142

MapMan bin: Protein homeostasis > ubiquitin-proteasome system > ubiquitin-fold protein conjugation > UFM conjugation > ubiquitin-fold protein (UFM)
Identifier: 19.2.2.6.1
Parent bin: Protein homeostasis > ubiquitin-proteasome system > ubiquitin-fold protein conjugation > UFM conjugation
